One subsystem of EMBL GEMs Giesbergeria anulus ATCC 35958, a genome-scale metabolic model of Giesbergeria anulus ATCC 35958: 17 reactions and 21 genes.
The model file names no subsystems; reactions are grouped by the subsystem or pathway that their identifiers have in BiGG, VMH, KEGG or MetaCyc, so a group may be only a fragment of its pathway.

1. Alcohol dehydrogenase (ethanol, NADP), EC 1.1.1.1, 1.1.1.184, 1.1.1.2
   Ethanol + Nicotinamide adenine dinucleotide phosphate <-> Acetaldehyde + H+ + Nicotinamide adenine dinucleotide phosphate - reduced  (cytosol)
   Genes: WP_091455562.1

2. Enolase, EC 4.2.1.11
   D-Glycerate 2-phosphate <-> H2O + Phosphoenolpyruvate  (cytosol)
   Genes: WP_091457838.1

3. Pyruvate kinase, EC 2.7.1.40
   ADP + H+ + Phosphoenolpyruvate -> ATP + Pyruvate  (cytosol)
   Genes: WP_091453801.1 or WP_091456540.1

4. Pyruvate dehydrogenase, EC 2.3.1.12
   Coenzyme A + Nicotinamide adenine dinucleotide + Pyruvate -> Acetyl-CoA + CO2 + Nicotinamide adenine dinucleotide - reduced  (cytosol)
   Genes: (WP_091452254.1 and WP_091452257.1 and WP_091452260.1) or (WP_091452254.1 and WP_091452257.1 and WP_091452499.1)

5. Pyruvate-ferredoxin oxidoreductase, EC 1.2.7.1, 1.2.7.11
   Coenzyme A + Pyruvate + 2 Oxidized ferredoxin -> Acetyl-CoA + CO2 + H+ + 2 Reduced ferredoxin  (cytosol)

6. Phosphoenolpyruvate synthase, EC 2.7.9.2
   ATP + H2O + Pyruvate -> AMP + 2 H+ + Phosphoenolpyruvate + Phosphate  (cytosol)
   Genes: WP_091459249.1

7. Fructose-bisphosphate aldolase, EC 4.1.2.13
   D-Fructose 1,6-bisphosphate <-> Dihydroxyacetone phosphate + Glyceraldehyde 3-phosphate  (cytosol)
   Genes: WP_091456528.1

8. Triose-phosphate isomerase, EC 5.3.1.1
   Dihydroxyacetone phosphate <-> Glyceraldehyde 3-phosphate  (cytosol)
   Genes: WP_091452946.1

9. Glyceraldehyde-3-phosphate dehydrogenase, EC 1.2.1.59
   Glyceraldehyde 3-phosphate + Nicotinamide adenine dinucleotide + Phosphate <-> 3-Phospho-D-glyceroyl phosphate + H+ + Nicotinamide adenine dinucleotide - reduced  (cytosol)
   Genes: WP_091451628.1 or WP_091456419.1

10. Phosphoglycerate kinase, EC 2.7.2.3
   3-Phospho-D-glycerate + ATP <-> 3-Phospho-D-glyceroyl phosphate + ADP  (cytosol)
   Genes: WP_091456546.1

11. Fructose-bisphosphatase, EC 3.1.3.11
   D-Fructose 1,6-bisphosphate + H2O -> D-Fructose 6-phosphate + Phosphate  (cytosol)
   Genes: WP_091452043.1

12. Glucose-6-phosphate isomerase, EC 5.3.1.9
   D-Glucose 6-phosphate <-> D-Fructose 6-phosphate  (cytosol)
   Genes: WP_091456278.1

13. PEPCK re, EC 4.1.1.32
   GTP + Oxaloacetate -> CO2 + GDP + Phosphoenolpyruvate  (cytosol)
   Genes: WP_091458928.1

14. Phosphoglycerate mutase, EC 5.4.2.12
   D-Glycerate 2-phosphate <-> 3-Phospho-D-glycerate  (cytosol)
   Genes: WP_091454355.1 or WP_091459371.1

15. Glycogen phosphorylase
   Glycogen + Phosphate -> D-Glucose 1-phosphate  (cytosol)

16. Glucose-1-phosphate adenylyltransferase, EC 2.7.7.27
   ATP + D-Glucose 1-phosphate + H+ -> ADPglucose + Diphosphate  (cytosol)
   Genes: WP_091452550.1

17. Glycogen synthase (ADPGlc), EC 2.4.1.21
   ADPglucose -> ADP + Glycogen + H+  (cytosol)
   Genes: WP_091455047.1

Subsystem: Glycolysis / Gluconeogenesis